NAD(+) biosynthesis in Segetibacter aerophilus

Class: Cofactor biosynthesis. Proteins placed by automatic annotation (unreviewed entries).

Sub-pathway: iminoaspartate from L-aspartate (oxidase route)
Step 1 of 1: L-aspartate oxidase (EC 1.4.3.16). Genes: SAE01_31090 (A0A512BF81)
  L-aspartate + O2 = iminosuccinate + H2O2 [RHEA:25876]

Sub-pathway: nicotinate D-ribonucleotide from nicotinate
Step 1 of 1: nicotinate phosphoribosyltransferase (EC 6.3.4.21). Genes: pncB (SAE01_05120, A0A512B7S7)
  5-phospho-alpha-D-ribose 1-diphosphate + nicotinate + ATP + H2O = nicotinate beta-D-ribonucleotide + ADP + phosphate + diphosphate [RHEA:36163]

Sub-pathway: quinolinate from L-kynurenine
Step 2 of 3: kynureninase (EC 3.7.1.3). Genes: kynU (SAE01_37640, A0A512BH21)
  3-hydroxy-L-kynurenine + H2O = 3-hydroxyanthranilate + L-alanine + H(+) [RHEA:25143]
  L-kynurenine + H2O = anthranilate + L-alanine + H(+) [RHEA:16813]

Sub-pathway: quinolinate from iminoaspartate
Step 1 of 1: quinolinate synthase (EC 2.5.1.72). Genes: nadA (SAE01_20630, A0A512BCI1)
  iminosuccinate + dihydroxyacetone phosphate = quinolinate + phosphate + 2 H2O + H(+) [RHEA:25888]

Sub-pathway: nicotinate D-ribonucleotide from quinolinate
Step 1 of 1: nicotinate-nucleotide diphosphorylase (carboxylating) (EC 2.4.2.19). Genes: SAE01_31860 (A0A512BFF5)
  nicotinate beta-D-ribonucleotide + CO2 + diphosphate = quinolinate + 5-phospho-alpha-D-ribose 1-diphosphate + 2 H(+) [RHEA:12733]

Sub-pathway: deamido-NAD(+) from nicotinate D-ribonucleotide
Step 1 of 1: nicotinate-nucleotide adenylyltransferase (EC 2.7.7.18). Genes: nadD (SAE01_20520, A0A512BC66)
  nicotinate beta-D-ribonucleotide + ATP + H(+) = deamido-NAD(+) + diphosphate [RHEA:22860]

Sub-pathway: NAD(+) from deamido-NAD(+) (L-Gln route)
Step 1 of 1: NAD(+) synthase (glutamine-hydrolyzing) (EC 6.3.5.1). Genes: nadE (SAE01_31780, A0A512BFE7)
  deamido-NAD(+) + L-glutamine + ATP + H2O = L-glutamate + AMP + diphosphate + NAD(+) + H(+) [RHEA:24384]
